L-methionine biosynthesis via de novo pathway in Veillonella denticariosi JCM 15641

Class: Amino-acid biosynthesis. Proteins placed by automatic annotation (unreviewed entries).

Sub-pathway: L-homoserine from L-aspartate
Step 1 of 3: aspartate kinase (EC 2.7.2.4). Genes: VEHSUH05_08015 (A0A2S7Z7T4)
  L-aspartate + ATP = 4-phospho-L-aspartate + ADP [RHEA:23776]
Step 2 of 3: aspartate-semialdehyde dehydrogenase (EC 1.2.1.11). Genes: asd (VEHSUH05_07060, A0A2S7Z749)
  L-aspartate 4-semialdehyde + phosphate + NADP(+) = 4-phospho-L-aspartate + NADPH + H(+) [RHEA:24284]
Step 3 of 3: homoserine dehydrogenase (EC 1.1.1.3). Genes: VEHSUH05_06910 (A0A2S7Z771)
  L-homoserine + NADP(+) = L-aspartate 4-semialdehyde + NADPH + H(+) [RHEA:15761]

Sub-pathway: L-methionine from L-homocysteine (MetH route)
Step 1 of 1: methionine synthase (EC 2.1.1.13). Genes: VEHSUH05_04685 (A0A2S7ZAS4)
  (6S)-5-methyl-5,6,7,8-tetrahydrofolate + L-homocysteine = (6S)-5,6,7,8-tetrahydrofolate + L-methionine [RHEA:11172]

Sub-pathway: O-acetyl-L-homoserine from L-homoserine
Step 1 of 1: homoserine O-acetyltransferase (EC 2.3.1.31). Genes: metAA (VEHSUH05_01235, A0A2S7ZCR5)
  L-homoserine + acetyl-CoA = O-acetyl-L-homoserine + CoA [RHEA:13701]
